Methionine biosynthesis in Candidatus Nasuia deltocephalinicola PUNC

Genome GCA_001447885.1 (Betaproteobacteria); 3 of 10 orthologous groups present.

- MetC, Cystathionine gamma-synthase (COG0626; EC 2.5.1.48): ASU29_027 (ALP69958.1, 391 aa)
- MET2, Homoserine O-acetyltransferase (COG2021; EC 2.3.1.31): ASU29_091 (ALP70008.1, 347 aa)
- MetE, Methionine synthase II (cobalamin-independent) (COG0620; EC 2.1.1.14): ASU29_082 (ALP70000.1, 754 aa)
Not found in this genome: ThrA (COG0460), MetA (COG1897), MET17 (COG2873), MetH1 (COG0646), MetH2 (COG1410), MetK (COG0192), MetK2 (COG1812)
